Protein lipoylation via exogenous pathway in Steatornis caripensis

Class: Protein modification. Proteins placed by automatic annotation (unreviewed entries).

Sub-pathway: protein N(6)-(lipoyl)lysine from lipoate
Step 2 of 2: lipoyl amidotransferase (EC 2.3.1.200). Genes: Lipt1 (STECAR_R14716, A0A7K6W342)
  N(6)-[(R)-lipoyl]-L-lysyl-[glycine-cleavage complex H protein] + L-lysyl-[lipoyl-carrier protein] = L-lysyl-[glycine-cleavage complex H protein] + N(6)-[(R)-lipoyl]-L-lysyl-[lipoyl-carrier protein] [RHEA:16413]
  (R)-lipoyl-5'-AMP + L-lysyl-[lipoyl-carrier protein] = N(6)-[(R)-lipoyl]-L-lysyl-[lipoyl-carrier protein] + AMP + 2 H(+) [RHEA:20473]
